Organism: Tatumella ptyseos ATCC 33301
Category: Metabolite Pathway / Metabolic
Propagated by homology from SMP0290485

Proteins
DNA-directed RNA polymerase subunit alpha; DNA-directed RNA polymerase; DNA-directed RNA polymerase subunit omega; Betaine aldehyde dehydrogenase; S-(hydroxymethyl)glutathione dehydrogenase; RpoA

Genes in the diagram
GTPT_0920, rpoA, GTPT_1346, rpoB, rpoZ, betB, GTPT_0539, GTPT_0989

Compounds and other labels in the diagram
Acetic acid; Benzaldehyde; Benzyl acetate; Benzyl alcohol; Hydrogen Ion; NAD; NADH; Promoter; Protein; Water; Zinc (II) ion

Description
The areCBA operon in Acinetobacter sp. strain ADP1 is activated in response to the presence of aromatic compounds, particularly benzyl acetate, which diffuses into the bacterial cell when its extracellular concentration reaches a threshold level. Upon entry into the cell, benzyl acetate serves as an inducer that triggers the transcriptional activation of the operon through the action of the regulatory protein AreR. AreR, a member of the NtrC/XylR family, binds to specific regulatory sequences located upstream of the promoter region of the areCBA operon, enhancing the RNA polymerase recruitment and initiation of transcription. The operon comprises three genes: areA, areB, and areC. The AreA protein, an esterase, catalyzes the hydrolysis of benzyl acetate, converting it into benzyl alcohol and acetic acid, thereby initiating the degradation process. Subsequently, the alcohol is converted into benzaldehyde by the action of AreB, an alcohol dehydrogenase, which facilitates the oxidation of benzyl alcohol to its corresponding aldehyde. Finally, AreC, a dehydrogenase, further processes benzaldehyde into salicylate, which integrates into the β-ketoadipate pathway for subsequent degradation, allowing the bacteria to utilize these aromatic compounds as carbon sources. This structured sequence of reactions, coupled with AreR's regulatory function, ensures efficient catabolism of benzyl alkanoates, allowing Acinetobacter sp. strain ADP1 to thrive in environments rich in these compounds. The coordinate induction of the areCBA operon through AreR exemplifies a finely tuned mechanism that responds dynamically to environmental cues, ultimately facilitating the bacterium's adaptability and metabolic versatility.

Pathway: Catabolism of benzyl esters into benzoates (areCBA operon) (SMP0646711)